FAD biosynthesis in Nocardia transvalensis

Class: Cofactor biosynthesis. Proteins placed by automatic annotation (unreviewed entries).

Sub-pathway: FAD from FMN
Step 1 of 1: FAD synthase (EC 2.7.7.2); riboflavin kinase (EC 2.7.1.26). Genes: BJY24_000319 (A0A7W9P8H5)
  FMN + ATP + H(+) = FAD + diphosphate [RHEA:17237]
  riboflavin + ATP = FMN + ADP + H(+) [RHEA:14357]
